Clostridium argentinense 89G
============================

Carbohydrate-active enzymes of this genome, by CAZy family (locus or protein name [GenBank protein]).
Taxonomy ID: 29341
Lineage: cellular organisms; Bacteria; Bacillati; Bacillota; Clostridia; Eubacteriales; Clostridiaceae; Clostridium
Glycoside Hydrolases (GH) in 14 proteins; GlycosylTransferases (GT) in 24 proteins; Carbohydrate Esterases (CE) in 10 proteins; Carbohydrate-Binding Modules (CBM) in 5 proteins

GH3 (1): RSJ17_13330 [ARC85412.1]
GH4 (1): RSJ17_13360 [ARC85418.1]
GH18 (1): RSJ17_16550 [ARC85986.1]
GH23 (2): RSJ17_11565 [ARC85089.1]; RSJ17_19710 [ARC87107.1]
GH25 (1): RSJ17_09840 [ARC84801.1]
GH73 (3): RSJ17_00645 [ARC83197.1]; RSJ17_16190 [ARC87071.1]; RSJ17_07435 [ARC84376.1]
GH170 (1): RSJ17_13350 [ARC85416.1]
GH190 (1): RSJ17_02885 [ARC83562.1]
GHnc (1): RSJ17_02510 [ARC83492.1]
GT1 (1): RSJ17_17640 [ARC86187.1]
GT2 (4): RSJ17_16560 [ARC85988.1]; RSJ17_08130 [ARC84499.1]; RSJ17_12780 [ARC85310.1]; RSJ17_10970 [ARC84998.1]
GT4 (7): RSJ17_21325 [ARC86848.1]; RSJ17_08120 [ARC84497.1]; RSJ17_08155 [ARC84504.1]; RSJ17_21360 [ARC86854.1]; RSJ17_08125 [ARC84498.1]; RSJ17_11020 [ARC85006.1]; RSJ17_08025 [ARC84478.1]
GT8 (1): RSJ17_16500 [ARC85976.1]
GT26 (1): RSJ17_08150 [ARC84503.1]
GT28 (1): RSJ17_13015 [ARC87043.1]
GT51 (1): RSJ17_08250 [ARC84522.1]
GT84+GH189+GH94 (1): RSJ17_15655 [ARC85826.1]
GT119 (4): RSJ17_12565 [ARC85271.1]; RSJ17_02800 [ARC86934.1]; RSJ17_14200 [ARC85573.1]; RSJ17_05630 [ARC84046.1]
GT121 (2): RSJ17_08140 [ARC84501.1]; RSJ17_08175 [ARC84508.1]
GTnc (1): RSJ17_12840 [ARC85320.1]
CE4 (8): RSJ17_06065 [ARC84131.1]; RSJ17_05290 [ARC83982.1]; RSJ17_11055 [ARC87023.1]; RSJ17_16565 [ARC85989.1]; RSJ17_11075 [ARC85013.1]; RSJ17_07840 [ARC84447.1]; RSJ17_18275 [ARC86297.1]; RSJ17_13130 [ARC85376.1]
CE9 (2): RSJ17_13770 [ARC85493.1]; RSJ17_13345 [ARC85415.1]
CBM5 (1): RSJ17_18840 [ARC86396.1]
CBM13+CBM13 (1): RSJ17_00490 [ARC83162.1]
CBM50 (2): RSJ17_21305 [ARC86844.1]; RSJ17_08340 [ARC84538.1]
CBM51+CBM51 (1): RSJ17_11315 [ARC85054.1]